L-tryptophan biosynthesis in Rugosibacter aromaticivorans

Class: Amino-acid biosynthesis. Proteins placed by automatic annotation (unreviewed entries).

Sub-pathway: L-tryptophan from chorismate
Step 1 of 5: anthranilate synthase (EC 4.1.3.27). Genes: trpE (PG1C_10365, A0A0C5J0X0)
  chorismate + L-glutamine = anthranilate + pyruvate + L-glutamate + H(+) [RHEA:21732]
Step 2 of 5: anthranilate phosphoribosyltransferase (EC 2.4.2.18). Genes: trpD (PG1C_10460, A0A0C5JMZ4)
  N-(5-phospho-beta-D-ribosyl)anthranilate + diphosphate = 5-phospho-alpha-D-ribose 1-diphosphate + anthranilate [RHEA:11768]
Step 3 of 5: phosphoribosylanthranilate isomerase (EC 5.3.1.24). Genes: trpF (PG1C_05470, A0A0C5IZ68)
  N-(5-phospho-beta-D-ribosyl)anthranilate = 1-(2-carboxyphenylamino)-1-deoxy-D-ribulose 5-phosphate [RHEA:21540]
Step 4 of 5: indole-3-glycerol-phosphate synthase (EC 4.1.1.48). Genes: trpC (PG1C_10465, A0A0C5J0Y1)
  1-(2-carboxyphenylamino)-1-deoxy-D-ribulose 5-phosphate + H(+) = (1S,2R)-1-C-(indol-3-yl)glycerol 3-phosphate + CO2 + H2O [RHEA:23476]
Step 5 of 5: tryptophan synthase (EC 4.2.1.20). Genes: trpB (PG1C_05475, A0A0C5J8K4), trpA (PG1C_05480, A0A0C5J8T8), trpB (PG1C_03630, A0A0C5JK88)
  (1S,2R)-1-C-(indol-3-yl)glycerol 3-phosphate + L-serine = D-glyceraldehyde 3-phosphate + L-tryptophan + H2O [RHEA:10532]
